One subsystem of EMBL GEMs Arenimonas composti TR7 09 DSM 18010, a genome-scale metabolic model of Arenimonas composti TR7 09 DSM 18010: 7 reactions and 6 genes.
The model file names no subsystems; reactions are grouped by the subsystem or pathway that their identifiers have in BiGG, VMH, KEGG or MetaCyc, so a group may be only a fragment of its pathway.

- Agmatine + H2O → H+ + Ammonium + N-Carbamoylputrescine in the cytosol. Agmatine deaminase (EC 3.5.3.12), encoded by WP_026816110.1.
- 2 H+ + 2 H2O + N-Carbamoylputrescine → Bicarbonate + Ammonium + Putrescine in the cytosol. N-carbamoylputrescine amidohydrolase, encoded by WP_026816111.1.
- Allantoin + H2O → Allantoate + H+ in the cytosol. Allantoinase (EC 3.5.2.5), encoded by WP_026815897.1 or WP_026816329.1.
- CO2 + 5,10-Methylenetetrahydrofolate + NADH + Ammonium → Glycine + NAD+ + 5,6,7,8-Tetrahydrofolate in the cytosol. GLYCL 2 (EC 2.1.2.10), encoded by WP_026816851.1.
- Menaquinol 8 [cytosol] + Nitrate [periplasm] → Menaquinone 8 [cytosol] + H2O [periplasm] + Nitrite [periplasm]. Nitrate reductase (Menaquinol-8) (periplasm) (EC 1.7.99.4), no gene assigned.
- Menaquinol 8 [cytosol] + 2 Nitric oxide [periplasm] → Menaquinone 8 [cytosol] + H2O [periplasm] + Nitrous oxide [periplasm]. Nitric Oxide reductase (cytochrome b) periplasmic, encoded by WP_026816778.1.
- 2 H+ + H2O + (-)-Ureidoglycolate → CO2 + Glyoxylate + 2 Ammonium in the cytosol. Ureidoglycolate hydrolase (EC 3.5.3.19), no gene assigned.

Genes: WP_026816110.1, WP_026815897.1, WP_026816329.1, WP_026816111.1, WP_026816851.1, WP_026816778.1

Subsystem: Nitrogen metabolism